Clusters of the STRING functional association network
Organism: Cricetulus griseus

Guanine catabolic process, and Transthyretin: Urad, I79_011952, Bzw1, I79_017931, I79_020339, CgPICR_009694
CO dehydrogenase flavoprotein C-terminal domain, and Regulation of polyamine biosynthetic process: I79_008509, I79_014625, Nnmt, I79_023133, I79_023134
Caffeine metabolism, and Guanine deaminase activity: Xdh, I79_019629, Gda, I79_023814, nat
Formamide metabolic process: Uroc1, I79_007820, I79_007821, Amdhd1, I79_024986
Vitamin B6 biosynthetic process, and Phosphatase PHOSPHO-type: Phospho2, Mtres1, PROSC, Pnpo, Lacc1, I79_020182, I79_024457, Pdxk
Glycerolipid metabolism, and Phospholipid/glycerol acyltransferase: Lipc, I79_000449, Plpp3, Gpd1l, Lclat1, Mboat1, Gnpat, Selenoi, Dgkz, Ptpmt1, Gpat2, Dgke, Plpp5, Pld4, Pgs1, Cds2, I79_005936, Agpat3, CgPICR_019784, Agpat5, I79_008900, Dgkq, Plpp2, Agpat4, Gpat4, Plpp1, Lpcat4, I79_011111, Dgkg, Mboat2, Pld3, Lipg, I79_013231, Dgka, Gpd2, Dgat2, Dgat1, Gpd1, Pld1, Pnpla2, I79_018750, Lpgat1, Lpin2, I79_020697, TAZ, Cept1, Dgkd, Tkfc, Gpat3, I79_024261, Agpat2, Mogat2
Glycerolipid metabolism, and glycerol-3-phosphate dehydrogenase complex: Lipc, Plpp3, Gpd1l, Lclat1, Mboat1, Gnpat, Selenoi, Dgkz, Gpat2, Dgke, Plpp5, Pld4, Agpat3, CgPICR_019784, Agpat5, I79_008900, Dgkq, Plpp2, Agpat4, Gpat4, Plpp1, Lpcat4, Dgkg, Mboat2, Pld3, Lipg, I79_013231, Dgka, Gpd2, Dgat2, Dgat1, Gpd1, Pnpla2, Lpgat1, Lpin2, I79_020697, Cept1, Dgkd, Tkfc, Gpat3, I79_024261, Agpat2, Mogat2
Glycerolipid metabolism: Lipc, Plpp3, Mboat1, Selenoi, Dgkz, Dgke, Plpp5, Pld4, Dgkq, Plpp2, Plpp1, Dgkg, Pld3, Lipg, I79_013231, Dgka, Dgat2, Dgat1, Pnpla2, Lpin2, Cept1, Dgkd, Mogat2
Diacylglycerol kinase activity, and sphingosine-1-phosphate phosphatase activity: Plpp3, Mboat1, Selenoi, Dgkz, Dgke, Pld4, Dgkq, Plpp2, Plpp1, Dgkg, Pld3, Dgka, Lpin2, Cept1, Dgkd
Diacylglycerol kinase, accessory domain: Dgkz, Dgke, Dgkq, Dgkg, Dgka, Dgkd
Ethanolaminephosphotransferase activity, and PLD-like domain: Mboat1, Selenoi, Pld4, Pld3, Cept1
2-acylglycerol O-acyltransferase activity, and Diacylglycerol diphosphate phosphatase activity: Plpp5, Dgat2, Dgat1, Pnpla2, Mogat2
Phosphate acyltransferases, and glycerol-3-phosphate dehydrogenase complex: Gpd1l, Lclat1, Gnpat, Gpat2, Agpat3, CgPICR_019784, Agpat5, I79_008900, Agpat4, Gpat4, Lpcat4, Mboat2, Gpd2, Gpd1, Lpgat1, I79_020697, Tkfc, Gpat3, I79_024261, Agpat2
Phosphate acyltransferases, and glycerol-3-phosphate dehydrogenase complex: Gpd1l, Gnpat, Gpat2, Agpat3, CgPICR_019784, Agpat5, Agpat4, Gpat4, Mboat2, Gpd2, Gpd1, Tkfc, Gpat3, Agpat2
Acyltransferase C-terminus, and 1-acylglycerophosphoserine O-acyltransferase activity: Agpat3, Agpat5, Agpat4, Mboat2, Agpat2
Translation elongation factor EF1A, eukaryotic/archaeal, and Adenylyltransferase complex: I79_007216, Eef1a2, I79_012959, I79_015487, I79_024353
glycerol-3-phosphate dehydrogenase complex, and GPAT/DHAPAT, acyltransferase domain: Gnpat, CgPICR_019784, Gpd2, Gpd1, Tkfc
Mixed, incl. Phospholipase D family, and Cytidylyltransferase family: I79_000449, Pgs1, Cds2, I79_005936, I79_011111, Pld1, I79_018750
CDP-choline pathway, and Synthesis of PE: Pcyt1a, Pcyt2, Etnk1, Chpt1, PEMT, Phospho1, Pcyt1b, I79_012951, Etnk2, Chka, Slc10a4, I79_021964, I79_021965, Ache, I79_024253, I79_025014, Chkb
CDP-choline pathway, and Ethanolamine kinase activity: Pcyt1a, Pcyt2, Etnk1, Chpt1, Pcyt1b, I79_012951, Etnk2, Chka, I79_025014, Chkb
Ethanolamine kinase activity: Pcyt2, Etnk1, Etnk2, Chka, Chkb
Diacylglycerol acyltransferase, and Sterol O-acyltransferase activity: Nceh1, I79_007294, I79_015159, I79_015952, Dgat2l6
Mixed, incl. Linoleic acid metabolism, and Fatty acid omega-hydroxylase activity: Enpp6, Prkcd, Pla2g10, Pla2g4a, Alox12, I79_002918, I79_002919, CgPICR_012736, Pla2g4f, Pla2g4d, Pla2g4b, CgPICR_016246, Prkca, I79_009088, I79_009097, Trpv4, Pla2g12b, Pisd, Serinc1, Pla2g15, I79_011826, I79_012698, I79_012703, Pla2g2e, Pla2g2a, Pla2g5, Pla2g2d, Pla2g2f, Pla2g2c, Pnpla6, Serinc5, Pla1a, Pla2g3, I79_017835, Prkcg, Ptdss2, I79_017957, I79_019191, I79_019193, CgPICR_016639, I79_019195, I79_019196, I79_019876, I79_020078, Prkcb, Ptdss1, Alox5, Pla2g6, I79_024651
Linoleic acid metabolism, and Fatty acid omega-hydroxylase activity: Enpp6, Prkcd, Pla2g10, Pla2g4a, Alox12, I79_002918, I79_002919, CgPICR_012736, Pla2g4f, Pla2g4d, Pla2g4b, CgPICR_016246, Prkca, I79_009088, Trpv4, Pla2g12b, Pla2g15, I79_011826, I79_012698, I79_012703, Pla2g2e, Pla2g2a, Pla2g5, Pla2g2d, Pla2g2f, Pla2g2c, Pnpla6, Pla2g3, I79_017835, Prkcg, I79_019191, I79_019193, CgPICR_016639, I79_019195, I79_019196, I79_019876, I79_020078, Prkcb, Alox5, Pla2g6
Linoleic acid metabolism, and Fatty acid omega-hydroxylase activity: Enpp6, Pla2g10, Alox12, I79_002918, I79_002919, CgPICR_012736, Pla2g4d, Pla2g4b, CgPICR_016246, I79_009088, Pla2g12b, Pla2g15, I79_011826, I79_012698, I79_012703, Pla2g2e, Pla2g2a, Pla2g5, Pla2g2d, Pla2g2f, Pla2g2c, Pnpla6, Pla2g3, I79_017835, I79_019191, I79_019193, CgPICR_016639, I79_019195, I79_019196, I79_019876, I79_020078, Alox5
Arachidonic acid metabolism: Alox12, I79_002918, I79_002919, CgPICR_012736, Pla2g4d, CgPICR_016246, Pla2g12b, I79_011826, I79_012698, I79_012703, Pla2g5, Pla2g2d, Pla2g2f, I79_017835, I79_019876, I79_020078, Alox5
Linoleic acid metabolic process, and Omega-hydroxylase P450 pathway: Alox12, I79_002918, I79_002919, CgPICR_012736, CgPICR_016246, I79_011826, I79_012698, I79_012703, I79_017835, I79_019876, I79_020078, Alox5
Omega-hydroxylase P450 pathway, and Cytochrome P450, E-class, group I, CYP2J-like: CgPICR_012736, CgPICR_016246, I79_012698, I79_017835, I79_020078
Phospholipase A2, histidine active site, and Glycerophospholipid catabolism: Enpp6, Pla2g10, Pla2g4b, I79_009088, Pla2g15, Pla2g2e, Pla2g2a, Pla2g2c, Pnpla6, Pla2g3, I79_019195
Intestinal stem cell homeostasis, and Lecithin:cholesterol acyltransferase: Pla2g10, Pla2g15, Pla2g2a, Pnpla6, Pla2g3
Cytosolic phospholipase A2, C2 domain, and Disinhibition of SNARE formation: Pla2g4a, Pla2g4f, Prkcg, Prkcb, Pla2g6
Signal recognition particle, and Signal peptidase complex: I79_003224, Srpra, Srp14, Sec11c, Srp68, I79_014676, I79_015644, Srp54, Sec11a, Srp72, I79_022792, I79_025033
Phosphatidyl serine synthase, and Phosphatidylserine decarboxylase-related: Pisd, Pla1a, Ptdss2, Ptdss1, I79_024651
Synthesis of Prostaglandins (PG) and Thromboxanes (TX), and Carbonyl reductase (NADPH) activity: Ptgs2, I79_002421, Ptgis, Ptges2, Ptgs1, Chcr1, Chcr2, I79_022356, I79_022358, Prxl2b, Ptges, CHO-CR
Prostaglandin-endoperoxide synthase activity, and prostaglandin-E synthase activity: Ptgs2, Ptgis, Ptges2, Ptgs1, Ptges
Signal recognition particle: Srp14, Srp68, I79_014676, Srp54, Srp72
Carbonyl reductase (NADPH) activity, and Vitamin K catabolic process: I79_002421, Chcr1, Chcr2, I79_022356, I79_022358, CHO-CR
Sphingolipid metabolism, and Sphingosine 1-phosphate receptor: I79_000048, Cers6, Galc, Acer2, Samd8, Smpd2, Asah1, Cers2, Cers1, I79_005352, Cers3, Lins1, Sptlc2, I79_005787, S1pr5, S1pr2, I79_006036, H671_xg20088, Gba, Acer1, Kdsr, I79_008429, I79_008430, I79_009385, Smpd4, Gpr183, S1pr3, Degs2, I79_011333, Sptlc3, Gba2, Ugcg, I79_012866, S1pr4, Enpp7, Sphk1, Sgms1, I79_015220, Cers5, I79_015832, Sptlc1, I79_016465, I79_017018, CgPICR_010128, Sgms2, B4galt6, I79_018543, Acer3, Cerk, I79_020487, Sgpp2, Olfml1, Ormdl1, Ccdc127, S1pr1, I79_023143, Smpd1, Ormdl3, Smpd3
Sphingolipid metabolism, and Sphingosine 1-phosphate receptor: I79_000048, Cers6, Galc, Acer2, Samd8, Smpd2, Asah1, Cers2, Cers1, I79_005352, Cers3, Lins1, Sptlc2, I79_005787, S1pr5, S1pr2, I79_006036, Gba, Acer1, Kdsr, I79_008429, I79_008430, Smpd4, Gpr183, S1pr3, Degs2, I79_011333, Sptlc3, Gba2, Ugcg, I79_012866, S1pr4, Enpp7, Sphk1, Sgms1, I79_015220, Cers5, Sptlc1, I79_016465, I79_017018, CgPICR_010128, Sgms2, B4galt6, Acer3, Cerk, Sgpp2, Olfml1, Ormdl1, S1pr1, I79_023143, Smpd1, Ormdl3, Smpd3
Sphingolipid metabolism, and Regulation of ceramide biosynthetic process: I79_000048, Cers6, Galc, Acer2, Samd8, Smpd2, Asah1, Cers2, Cers1, I79_005352, Cers3, Lins1, Sptlc2, I79_005787, I79_006036, Gba, Acer1, Kdsr, I79_008429, I79_008430, Smpd4, Degs2, I79_011333, Sptlc3, Gba2, Ugcg, Enpp7, Sphk1, Sgms1, I79_015220, Cers5, Sptlc1, I79_017018, CgPICR_010128, Sgms2, B4galt6, Acer3, Cerk, Sgpp2, Ormdl1, I79_023143, Smpd1, Ormdl3, Smpd3
